Phytohormone action > gibberellin > perception and signal transduction > signal transducer (DELLA)
Avicennia marina, MapMan bin assignment (PLAZA 5.0)

Identifier: 11.6.2.2
Parent bin: Phytohormone action > gibberellin > perception and signal transduction

Genes assigned to this bin (4):
- MSTRG.3719
- MSTRG.2152
- MSTRG.2613
- MSTRG.13602
